Secondary metabolism > terpenoids > carotenoid biosynthesis > apocarotenoids
Triticum turgidum, MapMan bin assignment (PLAZA 5.0)

Identifier: 9.1.6.3
Parent bin: Secondary metabolism > terpenoids > carotenoid biosynthesis
Child terms with annotated genes: Secondary metabolism > terpenoids > carotenoid biosynthesis > apocarotenoids > class-CCD1 carotenoid cleavage dioxygenase (5); Secondary metabolism > terpenoids > carotenoid biosynthesis > apocarotenoids > zaxinone synthase (ZAS) (4)

Secondary metabolism > terpenoids > carotenoid biosynthesis > apocarotenoids > class-CCD1 carotenoid cleavage dioxygenase (5):
TRITD5Av1G000470, TRITD5Av1G000560, TRITD5Av1G000820, TRITD5Bv1G000390, TRITD5Bv1G000430

Secondary metabolism > terpenoids > carotenoid biosynthesis > apocarotenoids > zaxinone synthase (ZAS) (4):
TRITD4Av1G000580 TRITD4Bv1G174150 TRITD5Av1G132540 TRITD5Bv1G111550
